Pathway: Streptomycin biosynthesis - Paracidovorax citrulli
KEGG pathway aav00521
Organism: Paracidovorax citrulli (Prokaryotes > Bacteria > Betaproteobacteria > Paracidovorax)
Genes are placed on KEGG's reference pathway by orthology. The organism may not use every step.
Class: Metabolism > Biosynthesis of other secondary metabolites

dTDP-L-Rha biosynthesis, Glc-1P => dTDP-L-Rha (module M00793, complete in this genome)
1. D-Glucose 1-phosphate => dTDP-glucose. dTTP + D-Glucose 1-phosphate <=> Diphosphate + dTDP-glucose (R02328, EC 2.7.7.24). Catalysed by glucose-1-phosphate thymidylyltransferase: Aave_4164.
2. dTDP-glucose => dTDP-4-oxo-6-deoxy-D-glucose. dTDP-glucose <=> dTDP-4-oxo-6-deoxy-D-glucose + H2O (R06513, EC 4.2.1.46). Catalysed by dTDP-glucose 4,6-dehydratase: Aave_4166.
3. dTDP-4-oxo-6-deoxy-D-glucose <=> dTDP-4-dehydro-beta-L-rhamnose (R06514, EC 5.1.3.13). Catalysed by dTDP-4-dehydrorhamnose 3,5-epimerase: Aave_4163.
4. dTDP-4-dehydro-beta-L-rhamnose => dTDP-L-rhamnose. dTDP-L-rhamnose + NADP+ <=> dTDP-4-dehydro-beta-L-rhamnose + NADPH + H+ (R02777, EC 1.1.1.133). Catalysed by dTDP-4-dehydrorhamnose reductase: Aave_4165.

Further reactions
- 1D-myo-Inositol 3-phosphate => myo-Inositol. 1D-myo-Inositol 3-phosphate + H2O <=> myo-Inositol + Orthophosphate (R01187, EC 3.1.3.25). Catalysed by myo-inositol-1(or 4)-monophosphatase: Aave_2070.
- D-Glucose => D-Glucose 6-phosphate. ATP + D-Glucose <=> ADP + D-Glucose 6-phosphate (R00299, EC 2.7.1.2). Catalysed by glucokinase: Aave_4213.

Modules complete in this genome
- dTDP-L-Rha biosynthesis, Glc-1P => dTDP-L-Rha (M00793)
